# Cell cycle organisation > germline development > embryogenesis > regulatory factor (GEX1)

Organism: Vaccinium macrocarpon
Source: MapMan bin assignment (PLAZA 5.0)

Genes assigned to this bin (1):
- vmacro23304

Identifier: 13.7.4.1
Parent bin: Cell cycle organisation > germline development > embryogenesis
